ROS detoxification in Corynebacterium argentoratense DSM 44202
Subsystem of AGORA2 Corynebacterium argentoratense DSM 44202, a genome-scale metabolic model of Corynebacterium argentoratense DSM 44202, version 2.01. It holds 3 reactions and 3 genes.

- 2 H+ + 2 superoxide => Hydrogen peroxide + O2 in the cytosol. Superoxide Dismutase (EC 1.15.1.1), encoded by CARG_RS09115. KEGG R00275; MetaNetX MNXR104498.
- Hydrogen peroxide + Reduced thioredoxin => 2 H2O + Oxidized thioredoxin in the cytosol. hydrogen peroxide reductase (thioredoxin) (EC 1.11.1.7), encoded by trxA [CARG_RS09220] or trxA [CARG_RS09420]. MetaNetX MNXR84323.
- 2 Hydrogen peroxide => 2 H2O + O2 in the cytosol. Hydrogen-Peroxide:Hydrogen-Peroxide Oxidoreductase Ec:1.11.1.6, encoded by CARG_RS00530. MetaNetX MNXR1045.

Genes: CARG_RS09115, trxA, CARG_RS00530